EMBL GEMs Thiothrix flexilis DSM 14609: Transport, Inner Membrane
Organism: Thiothrix flexilis DSM 14609
112 reactions and 73 genes.
The model file names no subsystems; reactions are grouped by the subsystem or pathway that their identifiers have in BiGG, VMH, KEGG or MetaCyc, so a group may be only a fragment of its pathway.

reaction | equation | compartment | EC | gene rule | PMID
12DGR161tipp: 1,2 diacylglycerol transport via flipping (periplasm to cytoplasm, n-C16:1) | 1,2-Diacyl-sn-glycerol (dihexadec-9-enoyl, n-C16:1) [periplasm] → 1,2-Diacyl-sn-glycerol (dihexadec-9-enoyl, n-C16:1) [cytosol] | several | - | - | -
12DGR181tipp: 1,2 diacylglycerol transport via flipping (periplasm to cytoplasm, n-C18:1) | 1,2-Diacyl-sn-glycerol (dioctadec-11-enoyl, n-C18:1) [periplasm] → 1,2-Diacyl-sn-glycerol (dioctadec-11-enoyl, n-C18:1) [cytosol] | several | - | - | -
2AGPE120tipp: 2-Acyl-sn-glycero-3-phosphoethanolamine (n-C12:0) transporter via facilitated diffusion (periplasm) | 2-Acyl-sn-glycero-3-phosphoethanolamine (n-C12:0) [periplasm] → 2-Acyl-sn-glycero-3-phosphoethanolamine (n-C12:0) [cytosol] | several | - | - | -
2AGPE140tipp: 2-Acyl-sn-glycero-3-phosphoethanolamine (n-C14:0) transporter via facilitated diffusion (periplasm) | 2-Acyl-sn-glycero-3-phosphoethanolamine (n-C14:0) [periplasm] → 2-Acyl-sn-glycero-3-phosphoethanolamine (n-C14:0) [cytosol] | several | - | - | -
2AGPE141tipp: 2-Acyl-sn-glycero-3-phosphoethanolamine (n-C14:1) transporter via facilitated diffusion (periplasm) | 2-Acyl-sn-glycero-3-phosphoethanolamine (n-C14:1) [periplasm] → 2-Acyl-sn-glycero-3-phosphoethanolamine (n-C14:1) [cytosol] | several | - | - | -
2AGPE160tipp: 2-Acyl-sn-glycero-3-phosphoethanolamine (n-C16:0) transporter via facilitated diffusion (periplasm) | 2-Acyl-sn-glycero-3-phosphoethanolamine (n-C16:0) [periplasm] → 2-Acyl-sn-glycero-3-phosphoethanolamine (n-C16:0) [cytosol] | several | - | - | -
2AGPE161tipp: 2-Acyl-sn-glycero-3-phosphoethanolamine (n-C16:1) transporter via facilitated diffusion (periplasm) | 2-Acyl-sn-glycero-3-phosphoethanolamine (n-C16:1) [periplasm] → 2-Acyl-sn-glycero-3-phosphoethanolamine (n-C16:1) [cytosol] | several | - | - | -
2AGPE180tipp: 2-Acyl-sn-glycero-3-phosphoethanolamine (n-C18:0) transporter via facilitated diffusion (periplasm) | 2-Acyl-sn-glycero-3-phosphoethanolamine (n-C18:0) [periplasm] → 2-Acyl-sn-glycero-3-phosphoethanolamine (n-C18:0) [cytosol] | several | - | - | -
2AGPE181tipp: 2-Acyl-sn-glycero-3-phosphoethanolamine (n-C18:1) transporter via facilitated diffusion (periplasm) | 2-Acyl-sn-glycero-3-phosphoethanolamine (n-C18:1) [periplasm] → 2-Acyl-sn-glycero-3-phosphoethanolamine (n-C18:1) [cytosol] | several | - | - | -
2AGPG120tipp: 2-Acyl-sn-glycero-3-phosphoglycerol (n-C12:0) transporter via facilitated diffusion (periplasm) | 2-Acyl-sn-glycero-3-phosphoglycerol (n-C12:0) [periplasm] → 2-Acyl-sn-glycero-3-phosphoglycerol (n-C12:0) [cytosol] | several | - | - | -
2AGPG140tipp: 2-Acyl-sn-glycero-3-phosphoglycerol (n-C14:0) transporter via facilitated diffusion (periplasm) | 2-Acyl-sn-glycero-3-phosphoglycerol (n-C14:0) [periplasm] → 2-Acyl-sn-glycero-3-phosphoglycerol (n-C14:0) [cytosol] | several | - | - | -
2AGPG141tipp: 2-Acyl-sn-glycero-3-phosphoglycerol (n-C14:1) transporter via facilitated diffusion (periplasm) | 2-Acyl-sn-glycero-3-phosphoglycerol (n-C14:1) [periplasm] → 2-Acyl-sn-glycero-3-phosphoglycerol (n-C14:1) [cytosol] | several | - | - | -
2AGPG160tipp: 2-Acyl-sn-glycero-3-phosphoglycerol (n-C16:0) transporter via facilitated diffusion (periplasm) | 2-Acyl-sn-glycero-3-phosphoglycerol (n-C16:0) [periplasm] → 2-Acyl-sn-glycero-3-phosphoglycerol (n-C16:0) [cytosol] | several | - | - | -
2AGPG161tipp: 2-Acyl-sn-glycero-3-phosphoglycerol (n-C16:1) transporter via facilitated diffusion (periplasm) | 2-Acyl-sn-glycero-3-phosphoglycerol (n-C16:1) [periplasm] → 2-Acyl-sn-glycero-3-phosphoglycerol (n-C16:1) [cytosol] | several | - | - | -
2AGPG180tipp: 2-Acyl-sn-glycero-3-phosphoglycerol (n-C18:0) transporter via facilitated diffusion (periplasm) | 2-Acyl-sn-glycero-3-phosphoglycerol (n-C18:0) [periplasm] → 2-Acyl-sn-glycero-3-phosphoglycerol (n-C18:0) [cytosol] | several | - | - | -
2AGPG181tipp: 2-Acyl-sn-glycero-3-phosphoglycerol (n-C18:1) transporter via facilitated diffusion (periplasm) | 2-Acyl-sn-glycero-3-phosphoglycerol (n-C18:1) [periplasm] → 2-Acyl-sn-glycero-3-phosphoglycerol (n-C18:1) [cytosol] | several | - | - | -
3_4DHBZ1t_pp: 3,4DHBZ1t LPAREN pp RPAREN | H+ [periplasm] + 3,4-Dihydroxybenzoate [periplasm] ⇌ H+ [cytosol] + 3,4-Dihydroxybenzoate [cytosol] | several | - | WP_020561075.1 | -
4HOXPACt2pp: 4 hydroxyphenylacetate transport in via proton symport periplasm | H+ [periplasm] + 4-Hydroxyphenylacetate [periplasm] → H+ [cytosol] + 4-Hydroxyphenylacetate [cytosol] | several | - | WP_020559152.1 | -
ACt2rpp: Acetate reversible transport via proton symport (periplasm) | Acetate [periplasm] + H+ [periplasm] ⇌ Acetate [cytosol] + H+ [cytosol] | several | - | WP_020559225.1 | -
ACt4pp: Na+/Acetate symport (periplasm) | Acetate [periplasm] + Sodium [periplasm] ⇌ Acetate [cytosol] + Sodium [cytosol] | several | - | WP_020559225.1 | -
ALAabcpp: L-alanine transport via ABC system (periplasm) | ATP [cytosol] + H2O [cytosol] + L-Alanine [periplasm] → ADP [cytosol] + L-Alanine [cytosol] + H+ [cytosol] + Phosphate [cytosol] | several | - | (WP_020559477.1 and WP_020559478.1 and WP_020559479.1 and WP_020559480.1 and WP_020559481.1) or (WP_020559477.1 and WP_020559478.1 and WP_020559479.1 and WP_020559480.1 and WP_020560762.1) or (WP_020559477.1 and WP_020559479.1 and WP_020559480.1 and WP_020559496.1 and WP_020560762.1) or (WP_020560762.1 and WP_020560763.1 and WP_020560764.1 and WP_020560765.1 and WP_026221005.1) | -
ALAALAabcpp: D-alanyl-D-alanine (DalaDala) transport via ABC system (periplasm) | ATP [cytosol] + H2O [cytosol] + D-Alanyl-D-alanine [periplasm] → ADP [cytosol] + D-Alanyl-D-alanine [cytosol] + H+ [cytosol] + Phosphate [cytosol] | several | - | WP_020560675.1 and WP_020560676.1 and WP_020560677.1 and WP_020560678.1 and WP_020560679.1 | -
ALAt4pp: L-alanine transport in via sodium symport (periplasm) | L-Alanine [periplasm] + Sodium [periplasm] → L-Alanine [cytosol] + Sodium [cytosol] | several | - | WP_020559317.1 | -
ARBTNabcpp: Aerobactin transport via ABC system (periplasm) | ATP [cytosol] + H2O [cytosol] + Aerobactin [periplasm] → ADP [cytosol] + Aerobactin [cytosol] + H+ [cytosol] + Phosphate [cytosol] | several | - | - | -
ASPabcpp: L-aspartate transport via ABC system (periplasm) | ATP [cytosol] + H2O [cytosol] + L-Aspartate [periplasm] → ADP [cytosol] + L-Aspartate [cytosol] + H+ [cytosol] + Phosphate [cytosol] | several | 3.6.3.21 | WP_020561081.1 and WP_020561082.1 and WP_020561083.1 and WP_040849477.1 | -
BUTt2rpp: Butyrate transport via proton symport, reversible (periplasm) | Butyrate (n-C4:0) [periplasm] + H+ [periplasm] ⇌ Butyrate (n-C4:0) [cytosol] + H+ [cytosol] | several | - | WP_020559225.1 | -
BUTt4pp: Butyrate transport via sodium symport (periplasm) | Butyrate (n-C4:0) [periplasm] + Sodium [periplasm] → Butyrate (n-C4:0) [cytosol] + Sodium [cytosol] | several | - | WP_020559225.1 | -
CGLYabcpp: L-Cysteinylglycine (Cys-Gly) transport via ABC system (periplasm) | ATP [cytosol] + H2O [cytosol] + Cys-Gly [periplasm] → ADP [cytosol] + Cys-Gly [cytosol] + H+ [cytosol] + Phosphate [cytosol] | several | - | WP_020560675.1 and WP_020560676.1 and WP_020560677.1 and WP_020560678.1 and WP_020560679.1 | -
CHLabcpp: Choline transport via ABC system (periplasm) | ATP [cytosol] + H2O [cytosol] + Choline [periplasm] → ADP [cytosol] + Choline [cytosol] + H+ [cytosol] + Phosphate [cytosol] | several | - | WP_020558441.1 and WP_020558442.1 and WP_020558443.1 and WP_020558444.1 | -
CO2tpp: CO2 transporter via diffusion (periplasm) | CO2 [periplasm] ⇌ CO2 [cytosol] | several | - | none (spontaneous) | -
CYSabc2pp: L-cysteine export via ABC system (cytoplasm to periplasm) | ATP [cytosol] + L-Cysteine [cytosol] + H2O [cytosol] → ADP [cytosol] + H+ [cytosol] + Phosphate [cytosol] + L-Cysteine [periplasm] | several | 3.6.3.21 | WP_020560084.1 and WP_020560085.1 | -
CYStpp: L-cysteine export via facilitated transport | L-Cysteine [cytosol] → L-Cysteine [periplasm] | several | - | WP_020558578.1 or WP_020558940.1 or WP_020560179.1 | -
DALAt2pp: D-alanine transport in via proton symport (periplasm) | D-Alanine [periplasm] + H+ [periplasm] → D-Alanine [cytosol] + H+ [cytosol] | several | - | - | -
FE2Gabcpp: Iron (II) transport via ABC system (GTP) (periplasm) | GTP [cytosol] + H2O [cytosol] + Fe2+ [periplasm] → Fe2+ [cytosol] + GDP [cytosol] + H+ [cytosol] + Phosphate [cytosol] | several | - | WP_020559234.1 | -
FE3Gabcpp: Iron (III) transport via ABC system (GTP) (periplasm) | GTP [cytosol] + H2O [cytosol] + Fe3+ [periplasm] → Fe3+ [cytosol] + GDP [cytosol] + H+ [cytosol] + Phosphate [cytosol] | several | - | WP_020559234.1 | -
FUCtpp: L-fucose transport via proton symport (periplasm) | L-Fucose [periplasm] + H+ [periplasm] ⇌ L-Fucose [cytosol] + H+ [cytosol] | several | - | WP_020559571.1 | -
GLCabcpp: D-glucose transport via ABC system (periplasm) | ATP [cytosol] + H2O [cytosol] + D-Glucose [periplasm] → ADP [cytosol] + D-Glucose [cytosol] + H+ [cytosol] + Phosphate [cytosol] | several | 3.6.3.17 | WP_020560046.1 and WP_020560047.1 and WP_020560048.1 and WP_020560049.1 | -
GLUabcpp: L-glutamate transport via ABC system (periplasm) | ATP [cytosol] + H2O [cytosol] + L-Glutamate [periplasm] → ADP [cytosol] + L-Glutamate [cytosol] + H+ [cytosol] + Phosphate [cytosol] | several | 3.6.3.21 | WP_020561081.1 and WP_020561082.1 and WP_020561083.1 and WP_040849477.1 | -
GLYC3Pt6pp: Glycerol-3-phosphate : phosphate antiporter (periplasm) | Phosphate [cytosol] + Glycerol 3-phosphate [periplasm] → Glycerol 3-phosphate [cytosol] + Phosphate [periplasm] | several | - | - | -
GLYCLTt2rpp: Glycolate transport via proton symport, reversible (periplasm) | Glycolate [periplasm] + H+ [periplasm] ⇌ Glycolate [cytosol] + H+ [cytosol] | several | - | WP_026220838.1 | -
GLYCtpp: Glycerol transport via channel (periplasm) | Glycerol [cytosol] ⇌ Glycerol [periplasm] | several | - | none (spontaneous) | -
GLYt4pp: Glycine transport in via sodium symport (periplasm) | Glycine [periplasm] + Sodium [periplasm] → Glycine [cytosol] + Sodium [cytosol] | several | - | WP_020559317.1 | -
GSNt2pp: Guanosine transport in via proton symport (periplasm) | Guanosine [periplasm] + H+ [periplasm] → Guanosine [cytosol] + H+ [cytosol] | several | - | - | -
GTHRDabc2pp: Glutathione export via ABC system (cytoplasm to periplasm) | ATP [cytosol] + Reduced glutathione [cytosol] + H2O [cytosol] → ADP [cytosol] + H+ [cytosol] + Phosphate [cytosol] + Reduced glutathione [periplasm] | several | - | WP_020560084.1 and WP_020560085.1 | -
H2Otpp: H2O transport via diffusion (periplasm) | H2O [periplasm] ⇌ H2O [cytosol] | several | - | WP_020559304.1 (can also be spontaneous) | -
H2St1pp: H2s transport (periplasm) | Hydrogen sulfide [cytosol] → Hydrogen sulfide [periplasm] | several | - | none (spontaneous) | -
HISabcpp: L-histidine transport via ABC system (periplasm) | ATP [cytosol] + H2O [cytosol] + L-Histidine [periplasm] → ADP [cytosol] + H+ [cytosol] + L-Histidine [cytosol] + Phosphate [cytosol] | several | 3.6.3.21 | (WP_020559397.1 and WP_020559398.1) or (WP_020561081.1 and WP_020561082.1 and WP_020561083.1 and WP_040849477.1) or (WP_020560762.1 and WP_020560763.1 and WP_020560764.1 and WP_020560765.1 and WP_026221005.1) | -
ILEabcpp: L-isoleucine transport via ABC system (periplasm) | ATP [cytosol] + H2O [cytosol] + L-Isoleucine [periplasm] → ADP [cytosol] + H+ [cytosol] + L-Isoleucine [cytosol] + Phosphate [cytosol] | several | - | (WP_020561081.1 and WP_020561082.1 and WP_020561083.1 and WP_040849477.1) or (WP_020558133.1 and WP_020558134.1 and WP_020558135.1 and WP_020558136.1 and WP_020558137.1) or (WP_020559477.1 and WP_020559478.1 and WP_020559479.1 and WP_020559480.1 and WP_020559481.1) or (WP_020559477.1 and WP_020559478.1 and WP_020559479.1 and WP_020559480.1 and WP_020560762.1) or (WP_020559477.1 and WP_020559479.1 and WP_020559480.1 and WP_020559496.1 and WP_020560762.1) | -
K2L4Aabcpp: KDO(2)-lipid IV A transport via ABC system (periplasm) | ATP [cytosol] + H2O [cytosol] + KDO(2)-lipid IV(A) [cytosol] → ADP [cytosol] + H+ [cytosol] + Phosphate [cytosol] + KDO(2)-lipid IV(A) [periplasm] | several | - | WP_020557963.1 or WP_020559708.1 | -
LEUabcpp: L-leucine transport via ABC system (periplasm) | ATP [cytosol] + H2O [cytosol] + L-Leucine [periplasm] → ADP [cytosol] + H+ [cytosol] + L-Leucine [cytosol] + Phosphate [cytosol] | several | - | (WP_020561081.1 and WP_020561082.1 and WP_020561083.1 and WP_040849477.1) or (WP_020558133.1 and WP_020558134.1 and WP_020558135.1 and WP_020558136.1 and WP_020558137.1) or (WP_020559477.1 and WP_020559478.1 and WP_020559479.1 and WP_020559480.1 and WP_020559481.1) or (WP_020559477.1 and WP_020559478.1 and WP_020559479.1 and WP_020559480.1 and WP_020560762.1) or (WP_020559477.1 and WP_020559479.1 and WP_020559480.1 and WP_020559496.1 and WP_020560762.1) or (WP_020560762.1 and WP_020560763.1 and WP_020560764.1 and WP_020560765.1 and WP_026221005.1) | -
L_LACt2rpp: L-lactate reversible transport via proton symport (periplasm) | H+ [periplasm] + L-Lactate [periplasm] ⇌ H+ [cytosol] + L-Lactate [cytosol] | several | - | WP_026220838.1 | -
MEOHtrpp: Methanol reversible transport via diffusion (periplasm) | Methanol [periplasm] ⇌ Methanol [cytosol] | several | - | none (spontaneous) | -
METabcpp: L-methionine transport via ABC system (periplasm) | ATP [cytosol] + H2O [cytosol] + L-Methionine [periplasm] → ADP [cytosol] + H+ [cytosol] + L-Methionine [cytosol] + Phosphate [cytosol] | several | - | WP_020561081.1 and WP_020561082.1 and WP_020561083.1 and WP_040849477.1 | -
N2trpp: Nitrogen exchange, diffusion (periplasm) | Nitrogen [periplasm] ⇌ Nitrogen [cytosol] | several | - | - | -
NH4t4pp: Ammonium transport out via K+ antiport (periplasm) | Potassium [cytosol] + Ammonium [periplasm] → Ammonium [cytosol] + Potassium [periplasm] | several | - | WP_020558081.1 | -
NO3t2pp: Nitrate transport in via proton symport (periplasm) | H+ [periplasm] + Nitrate [periplasm] → H+ [cytosol] + Nitrate [cytosol] | several | - | WP_020558838.1 | -
OXFOt4pp: Oxalate:Formate antiporter (periplasm) | Formate [cytosol] + Oxalate [periplasm] ⇌ Oxalate [cytosol] + Formate [periplasm] | several | - | - | -
PA120abcpp: Phosphatidate transport via ABC system (n-C12:0, periplasm) | ATP [cytosol] + H2O [cytosol] + 1,2-didodecanoyl-sn-glycerol 3-phosphate [cytosol] → ADP [cytosol] + H+ [cytosol] + Phosphate [cytosol] + 1,2-didodecanoyl-sn-glycerol 3-phosphate [periplasm] | several | - | WP_020557963.1 or WP_020559708.1 | -
PA140abcpp: Phosphatidate transport via ABC system (n-C14:0, periplasm) | ATP [cytosol] + H2O [cytosol] + 1,2-ditetradecanoyl-sn-glycerol 3-phosphate [cytosol] → ADP [cytosol] + H+ [cytosol] + Phosphate [cytosol] + 1,2-ditetradecanoyl-sn-glycerol 3-phosphate [periplasm] | several | - | WP_020557963.1 or WP_020559708.1 | -
PA141abcpp: Phosphatidate transport via ABC system (n-C14:1, periplasm) | ATP [cytosol] + H2O [cytosol] + 1,2-ditetradec-7-enoyl-sn-glycerol 3-phosphate [cytosol] → ADP [cytosol] + H+ [cytosol] + Phosphate [cytosol] + 1,2-ditetradec-7-enoyl-sn-glycerol 3-phosphate [periplasm] | several | - | WP_020557963.1 or WP_020559708.1 | -
PA160abcpp: Phosphatidate transport via ABC system (n-C16:0, periplasm) | ATP [cytosol] + H2O [cytosol] + 1,2-dihexadecanoyl-sn-glycerol 3-phosphate [cytosol] → ADP [cytosol] + H+ [cytosol] + Phosphate [cytosol] + 1,2-dihexadecanoyl-sn-glycerol 3-phosphate [periplasm] | several | - | WP_020557963.1 or WP_020559708.1 | -
PA161abcpp: Phosphatidate transport via ABC system (n-C16:1, periplasm) | ATP [cytosol] + H2O [cytosol] + 1,2-dihexadec-9-enoyl-sn-glycerol 3-phosphate [cytosol] → ADP [cytosol] + H+ [cytosol] + Phosphate [cytosol] + 1,2-dihexadec-9-enoyl-sn-glycerol 3-phosphate [periplasm] | several | - | WP_020557963.1 or WP_020559708.1 | -
PA180abcpp: Phosphatidate transport via ABC system (n-C18:0, periplasm) | ATP [cytosol] + H2O [cytosol] + 1,2-dioctadecanoyl-sn-glycerol 3-phosphate [cytosol] → ADP [cytosol] + H+ [cytosol] + Phosphate [cytosol] + 1,2-dioctadecanoyl-sn-glycerol 3-phosphate [periplasm] | several | - | WP_020557963.1 or WP_020559708.1 | -
PA181abcpp: Phosphatidate transport via ABC system (n-C18:1, periplasm) | ATP [cytosol] + H2O [cytosol] + 1,2-dioctadec-11-enoyl-sn-glycerol 3-phosphate [cytosol] → ADP [cytosol] + H+ [cytosol] + Phosphate [cytosol] + 1,2-dioctadec-11-enoyl-sn-glycerol 3-phosphate [periplasm] | several | - | WP_020557963.1 or WP_020559708.1 | -
PE120abcpp: Phosphatidylethanolamine transport via ABC system (n-C12:0, periplasm) | ATP [cytosol] + H2O [cytosol] + Phosphatidylethanolamine (didodecanoyl, n-C12:0) [cytosol] → ADP [cytosol] + H+ [cytosol] + Phosphate [cytosol] + Phosphatidylethanolamine (didodecanoyl, n-C12:0) [periplasm] | several | - | WP_020557963.1 or WP_020559708.1 | -
PE140abcpp: Phosphatidylethanolamine transport via ABC system (n-C14:0, periplasm) | ATP [cytosol] + H2O [cytosol] + Phosphatidylethanolamine (ditetradecanoyl, n-C14:0) [cytosol] → ADP [cytosol] + H+ [cytosol] + Phosphate [cytosol] + Phosphatidylethanolamine (ditetradecanoyl, n-C14:0) [periplasm] | several | - | WP_020557963.1 or WP_020559708.1 | -
PE141abcpp: Phosphatidylethanolamine transport via ABC system (n-C14:1, periplasm) | ATP [cytosol] + H2O [cytosol] + Phosphatidylethanolamine (ditetradec-7-enoyl, n-C14:1) [cytosol] → ADP [cytosol] + H+ [cytosol] + Phosphate [cytosol] + Phosphatidylethanolamine (ditetradec-7-enoyl, n-C14:1) [periplasm] | several | - | WP_020557963.1 or WP_020559708.1 | -
PE160abcpp: Phosphatidylethanolamine transport via ABC system (n-C16:0, periplasm) | ATP [cytosol] + H2O [cytosol] + Phosphatidylethanolamine (dihexadecanoyl, n-C16:0) [cytosol] → ADP [cytosol] + H+ [cytosol] + Phosphate [cytosol] + Phosphatidylethanolamine (dihexadecanoyl, n-C16:0) [periplasm] | several | - | WP_020557963.1 or WP_020559708.1 | -
PE161abcpp: Phosphatidylethanolamine transport via ABC system (n-C16:1, periplasm) | ATP [cytosol] + H2O [cytosol] + Phosphatidylethanolamine (dihexadec-9enoyl, n-C16:1) [cytosol] → ADP [cytosol] + H+ [cytosol] + Phosphate [cytosol] + Phosphatidylethanolamine (dihexadec-9enoyl, n-C16:1) [periplasm] | several | - | WP_020557963.1 or WP_020559708.1 | -
PE180abcpp: Phosphatidylethanolamine transport via ABC system (n-C18:0, periplasm) | ATP [cytosol] + H2O [cytosol] + Phosphatidylethanolamine (dioctadecanoyl, n-C18:0) [cytosol] → ADP [cytosol] + H+ [cytosol] + Phosphate [cytosol] + Phosphatidylethanolamine (dioctadecanoyl, n-C18:0) [periplasm] | several | - | WP_020557963.1 or WP_020559708.1 | -
PE181abcpp: Phosphatidylethanolamine transport via ABC system (n-C18:1, periplasm) | ATP [cytosol] + H2O [cytosol] + Phosphatidylethanolamine (dioctadec-11-enoyl, n-C18:1) [cytosol] → ADP [cytosol] + H+ [cytosol] + Phosphate [cytosol] + Phosphatidylethanolamine (dioctadec-11-enoyl, n-C18:1) [periplasm] | several | - | WP_020557963.1 or WP_020559708.1 | -
PG120abcpp: Phosphatidylglycerol transport via ABC system (n-C12:0, periplasm) | ATP [cytosol] + H2O [cytosol] + Phosphatidylglycerol (didodecanoyl, n-C12:0) [cytosol] → ADP [cytosol] + H+ [cytosol] + Phosphate [cytosol] + Phosphatidylglycerol (didodecanoyl, n-C12:0) [periplasm] | several | - | WP_020557963.1 or WP_020559708.1 | -
PG140abcpp: Phosphatidylglycerol transport via ABC system (n-C14:0, periplasm) | ATP [cytosol] + H2O [cytosol] + Phosphatidylglycerol (ditetradecanoyl, n-C14:0) [cytosol] → ADP [cytosol] + H+ [cytosol] + Phosphate [cytosol] + Phosphatidylglycerol (ditetradecanoyl, n-C14:0) [periplasm] | several | - | WP_020557963.1 or WP_020559708.1 | -
PG141abcpp: Phosphatidylglycerol transport via ABC system (n-C14:1, periplasm) | ATP [cytosol] + H2O [cytosol] + Phosphatidylglycerol (ditetradec-7-enoyl, n-C14:1) [cytosol] → ADP [cytosol] + H+ [cytosol] + Phosphate [cytosol] + Phosphatidylglycerol (ditetradec-7-enoyl, n-C14:1) [periplasm] | several | - | WP_020557963.1 or WP_020559708.1 | -
PG160abcpp: Phosphatidylglycerol transport via ABC system (n-C16:0, periplasm) | ATP [cytosol] + H2O [cytosol] + Phosphatidylglycerol (dihexadecanoyl, n-C16:0) [cytosol] → ADP [cytosol] + H+ [cytosol] + Phosphate [cytosol] + Phosphatidylglycerol (dihexadecanoyl, n-C16:0) [periplasm] | several | - | WP_020557963.1 or WP_020559708.1 | -
PG161abcpp: Phosphatidylglycerol transport via ABC system (n-C16:1, periplasm) | ATP [cytosol] + H2O [cytosol] + Phosphatidylglycerol (dihexadec-9-enoyl, n-C16:1) [cytosol] → ADP [cytosol] + H+ [cytosol] + Phosphate [cytosol] + Phosphatidylglycerol (dihexadec-9-enoyl, n-C16:1) [periplasm] | several | - | WP_020557963.1 or WP_020559708.1 | -
PG180abcpp: Phosphatidylglycerol transport via ABC system (n-C18:0, periplasm) | ATP [cytosol] + H2O [cytosol] + Phosphatidylglycerol (dioctadecanoyl, n-C18:0) [cytosol] → ADP [cytosol] + H+ [cytosol] + Phosphate [cytosol] + Phosphatidylglycerol (dioctadecanoyl, n-C18:0) [periplasm] | several | - | WP_020557963.1 or WP_020559708.1 | -
PG181abcpp: Phosphatidylglycerol transport via ABC system (n-C18:1, periplasm) | ATP [cytosol] + H2O [cytosol] + Phosphatidylglycerol (dioctadec-11-enoyl, n-C18:1) [cytosol] → ADP [cytosol] + H+ [cytosol] + Phosphate [cytosol] + Phosphatidylglycerol (dioctadec-11-enoyl, n-C18:1) [periplasm] | several | - | WP_020557963.1 or WP_020559708.1 | -
PGP120abcpp: Phosphatidylglycerophosphate transport via ABC system (n-C12:0, periplasm) | ATP [cytosol] + H2O [cytosol] + Phosphatidylglycerophosphate (didodecanoyl, n-C12:0) [cytosol] → ADP [cytosol] + H+ [cytosol] + Phosphate [cytosol] + Phosphatidylglycerophosphate (didodecanoyl, n-C12:0) [periplasm] | several | - | WP_020557963.1 or WP_020559708.1 | -
PGP140abcpp: Phosphatidylglycerophosphate transport via ABC system (n-C14:0, periplasm) | ATP [cytosol] + H2O [cytosol] + Phosphatidylglycerophosphate (ditetradecanoyl, n-C14:0) [cytosol] → ADP [cytosol] + H+ [cytosol] + Phosphate [cytosol] + Phosphatidylglycerophosphate (ditetradecanoyl, n-C14:0) [periplasm] | several | - | WP_020557963.1 or WP_020559708.1 | -
PGP141abcpp: Phosphatidylglycerophosphate transport via ABC system (n-C14:1, periplasm) | ATP [cytosol] + H2O [cytosol] + Phosphatidylglycerophosphate (ditetradec-7-enoyl, n-C14:1) [cytosol] → ADP [cytosol] + H+ [cytosol] + Phosphate [cytosol] + Phosphatidylglycerophosphate (ditetradec-7-enoyl, n-C14:1) [periplasm] | several | - | WP_020557963.1 or WP_020559708.1 | -
PGP160abcpp: Phosphatidylglycerophosphate transport via ABC system (n-C16:0, periplasm) | ATP [cytosol] + H2O [cytosol] + Phosphatidylglycerophosphate (dihexadecanoyl, n-C16:0) [cytosol] → ADP [cytosol] + H+ [cytosol] + Phosphate [cytosol] + Phosphatidylglycerophosphate (dihexadecanoyl, n-C16:0) [periplasm] | several | - | WP_020557963.1 or WP_020559708.1 | -
PGP161abcpp: Phosphatidylglycerophosphate transport via ABC system (n-C16:1, periplasm) | ATP [cytosol] + H2O [cytosol] + Phosphatidylglycerophosphate (dihexadec-9-enoyl, n-C16:1) [cytosol] → ADP [cytosol] + H+ [cytosol] + Phosphate [cytosol] + Phosphatidylglycerophosphate (dihexadec-9-enoyl, n-C16:1) [periplasm] | several | - | WP_020557963.1 or WP_020559708.1 | -
PGP180abcpp: Phosphatidylglycerophosphate transport via ABC system (n-C18:0, periplasm) | ATP [cytosol] + H2O [cytosol] + Phosphatidylglycerophosphate (dioctadecanoyl, n-C18:0) [cytosol] → ADP [cytosol] + H+ [cytosol] + Phosphate [cytosol] + Phosphatidylglycerophosphate (dioctadecanoyl, n-C18:0) [periplasm] | several | - | WP_020557963.1 or WP_020559708.1 | -
PGP181abcpp: Phosphatidylglycerophosphate transport via ABC system (n-C18:1, periplasm) | ATP [cytosol] + H2O [cytosol] + Phosphatidylglycerophosphate (dioctadec-11-enoyl, n-C18:1) [cytosol] → ADP [cytosol] + H+ [cytosol] + Phosphate [cytosol] + Phosphatidylglycerophosphate (dioctadec-11-enoyl, n-C18:1) [periplasm] | several | - | WP_020557963.1 or WP_020559708.1 | -
PHEMEabcpp: Protoheme transport via ABC system (periplasm) | ATP [cytosol] + H2O [cytosol] + Protoheme [cytosol] → ADP [cytosol] + H+ [cytosol] + Phosphate [cytosol] + Protoheme [periplasm] | several | 3.6.3.41 | WP_020560185.1 and WP_020560186.1 and WP_026220824.1 | -
PPAt2pp: H+/Propionate symporter (periplasm) | H+ [periplasm] + Propionate (n-C3:0) [periplasm] → H+ [cytosol] + Propionate (n-C3:0) [cytosol] | several | - | WP_020559225.1 | -
PPAt4pp: Na+/Propionate symporter (periplasm) | Sodium [periplasm] + Propionate (n-C3:0) [periplasm] → Sodium [cytosol] + Propionate (n-C3:0) [cytosol] | several | - | WP_020559225.1 | -
PROabcpp: L-proline transport via ABC system (periplasm) | ATP [cytosol] + H2O [cytosol] + L-Proline [periplasm] → ADP [cytosol] + H+ [cytosol] + Phosphate [cytosol] + L-Proline [cytosol] | several | - | (WP_020561081.1 and WP_020561082.1 and WP_020561083.1 and WP_040849477.1) or (WP_020560762.1 and WP_020560763.1 and WP_020560764.1 and WP_020560765.1 and WP_026221005.1) | -
PROGLYabcpp: L-Prolinylglycine (Pro-Gly) transport via ABC system (periplasm) | ATP [cytosol] + H2O [cytosol] + L-Prolinylglycine [periplasm] → ADP [cytosol] + H+ [cytosol] + Phosphate [cytosol] + L-Prolinylglycine [cytosol] | several | - | WP_020560675.1 and WP_020560676.1 and WP_020560677.1 and WP_020560678.1 and WP_020560679.1 | -
PTRCabcpp: Putrescine transport via ABC system (periplasm) | ATP [cytosol] + H2O [cytosol] + Putrescine [periplasm] → ADP [cytosol] + H+ [cytosol] + Phosphate [cytosol] + Putrescine [cytosol] | several | 3.6.3.31 | WP_020559768.1 or (WP_020558509.1 and WP_020558510.1 and WP_020558511.1 and WP_020558512.1) or (WP_020558510.1 and WP_020558511.1 and WP_020558512.1 and WP_020559617.1) or (WP_020559768.1 and WP_020559769.1 and WP_020559770.1 and WP_020559771.1) | -
PYRt2rpp: Pyruvate reversible transport via proton symport (periplasm) | H+ [periplasm] + Pyruvate [periplasm] ⇌ H+ [cytosol] + Pyruvate [cytosol] | several | - | WP_020559225.1 | -
PYRt4pp: Pyruvate transport via sodium symport | Sodium [periplasm] + Pyruvate [periplasm] → Sodium [cytosol] + Pyruvate [cytosol] | several | - | WP_020559225.1 | -
TAURabcpp: Taurine transport via ABC system (periplasm) | ATP [cytosol] + H2O [cytosol] + Taurine [periplasm] → ADP [cytosol] + H+ [cytosol] + Phosphate [cytosol] + Taurine [cytosol] | several | 3.6.3.36 | - | -
THRabcpp: L-threonine transport via ABC system (periplasm) | ATP [cytosol] + H2O [cytosol] + L-Threonine [periplasm] → ADP [cytosol] + H+ [cytosol] + Phosphate [cytosol] + L-Threonine [cytosol] | several | - | (WP_020559477.1 and WP_020559478.1 and WP_020559479.1 and WP_020559480.1 and WP_020559481.1) or (WP_020559477.1 and WP_020559478.1 and WP_020559479.1 and WP_020559480.1 and WP_020560762.1) or (WP_020559477.1 and WP_020559479.1 and WP_020559480.1 and WP_020559496.1 and WP_020560762.1) | -
THRt2rpp: L-threonine reversible transport via proton symport (periplasm) | H+ [periplasm] + L-Threonine [periplasm] ⇌ H+ [cytosol] + L-Threonine [cytosol] | several | - | - | -
UHBZ1t_pp: UHBZ1t LPAREN pp RPAREN | H+ [periplasm] + 4-Hydroxybenzoate [periplasm] ⇌ 4-Hydroxybenzoate [cytosol] + H+ [cytosol] | several | - | WP_020561075.1 | -
UREAtpp: Urea transport via facilitate diffusion (periplasm) | Urea [periplasm] ⇌ Urea [cytosol] | several | - | - | -
URIt2pp: Uridine transport in via proton symport (periplasm) | H+ [periplasm] + Uridine [periplasm] ⇌ H+ [cytosol] + Uridine [cytosol] | several | - | - | -
VALabcpp: L-valine transport via ABC system (periplasm) | ATP [cytosol] + H2O [cytosol] + L-Valine [periplasm] → ADP [cytosol] + H+ [cytosol] + Phosphate [cytosol] + L-Valine [cytosol] | several | - | (WP_020561081.1 and WP_020561082.1 and WP_020561083.1 and WP_040849477.1) or (WP_020558133.1 and WP_020558134.1 and WP_020558135.1 and WP_020558136.1 and WP_020558137.1) or (WP_020559477.1 and WP_020559478.1 and WP_020559479.1 and WP_020559480.1 and WP_020559481.1) or (WP_020559477.1 and WP_020559478.1 and WP_020559479.1 and WP_020559480.1 and WP_020560762.1) or (WP_020559477.1 and WP_020559479.1 and WP_020559480.1 and WP_020559496.1 and WP_020560762.1) | -
ARGabcpp: L-arginine transport via ABC system (periplasm) | ATP [cytosol] + H2O [cytosol] + L-Arginine [periplasm] → ADP [cytosol] + L-Arginine [cytosol] + H+ [cytosol] + Phosphate [cytosol] | several | 3.6.3.21 | (WP_020559397.1 and WP_020559398.1) or (WP_020558570.1 and WP_020558571.1 and WP_020559614.1 and WP_020559615.1) or (WP_020561081.1 and WP_020561082.1 and WP_020561083.1 and WP_040849477.1) | -
ARGAGMt7pp: Arginine/agmatine antiport (periplasm) | Agmatine [cytosol] + L-Arginine [periplasm] ⇌ L-Arginine [cytosol] + Agmatine [periplasm] | several | - | WP_020558467.1 | -
ARGORNt7pp: Arginine/ornithine antiporter (periplasm) | Ornithine [cytosol] + L-Arginine [periplasm] ⇌ L-Arginine [cytosol] + Ornithine [periplasm] | several | - | - | -
ARGt3pp: L-arginine transport out via proton antiport (cytoplasm to periplasm) | L-Arginine [cytosol] + H+ [periplasm] → H+ [cytosol] + L-Arginine [periplasm] | several | - | WP_020560754.1 | -
ORNabcpp: Ornithine transport via ABC system (periplasm) | ATP [cytosol] + H2O [cytosol] + Ornithine [periplasm] → ADP [cytosol] + H+ [cytosol] + Ornithine [cytosol] + Phosphate [cytosol] | several | 3.6.3.21 | WP_020558570.1 and WP_020558571.1 and WP_020559614.1 and WP_020559615.1 | -
CADVtpp: Lysine/Cadaverine antiporter (periplasm) | 1,5-Diaminopentane [cytosol] + H+ [periplasm] + L-Lysine [periplasm] → H+ [cytosol] + L-Lysine [cytosol] + 1,5-Diaminopentane [periplasm] | several | - | WP_020558467.1 | -
LYSt3pp: L-lysine transport out via proton antiport (cytoplasm to periplasm) | L-Lysine [cytosol] + H+ [periplasm] → H+ [cytosol] + L-Lysine [periplasm] | several | - | WP_020560754.1 or WP_020561112.1 | -
LYSabcpp: L-lysine transport via ABC system (periplasm) | ATP [cytosol] + H2O [cytosol] + L-Lysine [periplasm] → ADP [cytosol] + H+ [cytosol] + L-Lysine [cytosol] + Phosphate [cytosol] | several | 3.6.3.21 | (WP_020559397.1 and WP_020559398.1) or (WP_020558570.1 and WP_020558571.1 and WP_020559614.1 and WP_020559615.1) | -
DARBt2rpp: D-arabinose transport via proton symport (periplasm) | H+ [periplasm] + D Arabinose [periplasm] → H+ [cytosol] + D Arabinose [cytosol] | several | - | WP_020560546.1 | -
DARBt3ipp: D-arabinose transport via proton antiport (periplasm) | H+ [periplasm] + D Arabinose [cytosol] → H+ [cytosol] + D Arabinose [periplasm] | several | - | WP_020560045.1 | -
SPMDabcpp: Spermidine transport via ABC system (periplasm) | ATP [cytosol] + H2O [cytosol] + Spermidine [periplasm] → ADP [cytosol] + H+ [cytosol] + Phosphate [cytosol] + Spermidine [cytosol] | several | 3.6.3.31 | WP_020559768.1 and WP_020559769.1 and WP_020559770.1 and WP_020559771.1 | -
SPMDt3pp: Spermidine transport out via proton antiport (periplasm) | Spermidine [cytosol] + H+ [periplasm] → H+ [cytosol] + Spermidine [periplasm] | several | - | - | -